RNA processing > organelle machinery > RNA modification > C-to-U RNA editing > PPR-type RNA editing factor activities > RNA editing factor (AEF1)
Olea europaea, MapMan bin assignment (PLAZA 5.0)

Identifier: 16.11.3.3.4.43
Parent bin: RNA processing > organelle machinery > RNA modification > C-to-U RNA editing > PPR-type RNA editing factor activities

Genes assigned to this bin (1):
- Oeu027261.2
